A KEGG organism pathway
Organism: Spiroplasma alleghenense (Prokaryotes > Bacteria > Mycoplasmatota > Spiroplasma)
Derived from the reference map by orthology, which does not show that the pathway is active here.

Reactions:
* Cys-Gly => Glycine + L-Cysteine. Cys-Gly + H2O <=> L-Cysteine + Glycine (R00899, EC 3.4.11.1). Catalysed by leucyl aminopeptidase: pepA (SALLE_v1c02800), pepA (SALLE_v1c03180).
* R-S-Cysteinylglycine => S-Substituted L-cysteine + Glycine. R-S-Cysteinylglycine + H2O <=> S-Substituted L-cysteine + Glycine (R04951, EC 3.4.11.1). Catalysed by leucyl aminopeptidase: pepA.

Name of this pathway: Glutathione metabolism - Spiroplasma alleghenense
KEGG pathway salx00480
Class: Metabolism > Metabolism of other amino acids
